Organism: Lactuca sativa
Source: MapMan bin assignment (PLAZA 5.0)

Genes assigned to this bin (1):
- Lsat_1_v5_gn_2_92220

MapMan bin: Enzyme classification > EC_1 oxidoreductases > EC_1.17 oxidoreductase acting on CH or CH2 group
Identifier: 50.1.16
Parent bin: Enzyme classification > EC_1 oxidoreductases
